Biotin biosynthesis in Sphaerobolus stellatus SS14

Class: Cofactor biosynthesis. Proteins placed by automatic annotation (unreviewed entries).

Other members. Genes: M422DRAFT_59748 (A0A0C9URS0)
